AMP biosynthesis via salvage pathway in Nocardioides scoriae

Class: Purine metabolism. Proteins placed by automatic annotation (unreviewed entries).

Sub-pathway: AMP from ADP
Step 1 of 1: adenylate kinase (EC 2.7.4.3). Genes: adk (SAMN04488570_2160, A0A1H1T7M5)
  AMP + ATP = 2 ADP [RHEA:12973]

Sub-pathway: AMP from adenine
Step 1 of 1: adenine phosphoribosyltransferase (EC 2.4.2.7). Genes: apt (SAMN04488570_0723, A0A1H1MZA9)
  AMP + diphosphate = 5-phospho-alpha-D-ribose 1-diphosphate + adenine [RHEA:16609]
